Glutathione metabolism in Gluconacetobacter takamatsuzukensis

Class: Sulfur metabolism. Proteins placed by automatic annotation (unreviewed entries).

Member: gamma-glutamyltransferase (EC 2.3.2.2); glutathione gamma-glutamate hydrolase (EC 3.4.19.13). Genes: ggt (HLH27_08900, A0A7W4PPE2)
  an N-terminal (5-L-glutamyl)-[peptide] + an alpha-amino acid = 5-L-glutamyl amino acid + an N-terminal L-alpha-aminoacyl-[peptide] [RHEA:23904]
  glutathione + H2O = L-cysteinylglycine + L-glutamate [RHEA:28807]
  an S-substituted glutathione + H2O = an S-substituted L-cysteinylglycine + L-glutamate [RHEA:59468]
Member: glutathione gamma-glutamate hydrolase (EC 3.4.19.13); gamma-glutamyltransferase (EC 2.3.2.2). Genes: ggt (HLH27_08325, A0A7W4KDV2)
  glutathione + H2O = L-cysteinylglycine + L-glutamate [RHEA:28807]
  an S-substituted glutathione + H2O = an S-substituted L-cysteinylglycine + L-glutamate [RHEA:59468]
  an N-terminal (5-L-glutamyl)-[peptide] + an alpha-amino acid = 5-L-glutamyl amino acid + an N-terminal L-alpha-aminoacyl-[peptide] [RHEA:23904]
